MapMan bin: Redox homeostasis > glutathione-based redox regulation > glutathione S-transferase activities > class lambda glutathione S-transferase
Species: Trochodendron aralioides
Database: MapMan bin assignment (PLAZA 5.0)
Identifier: 10.3.3.5
Parent bin: Redox homeostasis > glutathione-based redox regulation > glutathione S-transferase activities

Genes assigned to this bin (3):
- TAR369G0646
- TAR633G2393
- TAR636G3334
